Pathway: Lysine biosynthesis - Adlercreutzia equolifaciens
KEGG pathway aeq00300
Organism: Adlercreutzia equolifaciens (Prokaryotes > Bacteria > Actinomycetota > Adlercreutzia)
Projected from a reference pathway through KEGG orthologs, so not all of it need apply to this organism.
Class: Metabolism > Amino acid metabolism

## Lysine biosynthesis, DAP aminotransferase pathway, aspartate => lysine (module M00527, complete in this genome)
1) L-Aspartate => 4-Phospho-L-aspartate. ATP + L-Aspartate <=> ADP + 4-Phospho-L-aspartate (R00480, EC 2.7.2.4). Catalysed by aspartate kinase: AEQU_1518.
2) 4-Phospho-L-aspartate => L-Aspartate 4-semialdehyde. L-Aspartate 4-semialdehyde + Orthophosphate + NADP+ <=> 4-Phospho-L-aspartate + NADPH + H+ (R02291, EC 1.2.1.11). Catalysed by aspartate-semialdehyde dehydrogenase: AEQU_1517.
3) L-Aspartate 4-semialdehyde => (2S,4S)-4-Hydroxy-2,3,4,5-tetrahydrodipicolinate. L-Aspartate 4-semialdehyde + Pyruvate <=> (2S,4S)-4-Hydroxy-2,3,4,5-tetrahydrodipicolinate + H2O (R10147, EC 4.3.3.7). Catalysed by 4-hydroxy-tetrahydrodipicolinate synthase: AEQU_1068.
4) (2S,4S)-4-Hydroxy-2,3,4,5-tetrahydrodipicolinate => 2,3,4,5-Tetrahydrodipicolinate. 2,3,4,5-Tetrahydrodipicolinate + NAD+ + H2O <=> (2S,4S)-4-Hydroxy-2,3,4,5-tetrahydrodipicolinate + NADH + H+ (R04198, EC 1.17.1.8). Catalysed by 4-hydroxy-tetrahydrodipicolinate reductase: AEQU_1069. Alternatively: 2,3,4,5-Tetrahydrodipicolinate + NADP+ + H2O <=> (2S,4S)-4-Hydroxy-2,3,4,5-tetrahydrodipicolinate + NADPH + H+ (R04199, EC 1.17.1.8). Catalysed by 4-hydroxy-tetrahydrodipicolinate reductase: AEQU_1069.
5) 2,3,4,5-Tetrahydrodipicolinate <=> LL-2,6-Diaminoheptanedioate. LL-2,6-Diaminoheptanedioate + 2-Oxoglutarate <=> 2,3,4,5-Tetrahydrodipicolinate + L-Glutamate + H2O (R07613, EC 2.6.1.83). Catalysed by LL-diaminopimelate aminotransferase: AEQU_0414.
6) LL-2,6-Diaminoheptanedioate <=> meso-2,6-Diaminoheptanedioate (R02735, EC 5.1.1.7). Catalysed by diaminopimelate epimerase: AEQU_1054.
7) meso-2,6-Diaminoheptanedioate => L-Lysine. meso-2,6-Diaminoheptanedioate <=> L-Lysine + CO2 (R00451, EC 4.1.1.20). Catalysed by diaminopimelate decarboxylase: AEQU_1977.

## Further reactions
2-Oxoadipate <=> L-2-Aminoadipate. L-2-Aminoadipate + 2-Oxoglutarate <=> 2-Oxoadipate + L-Glutamate (R01939, EC 2.6.1.39). Catalysed by 2-aminoadipate transaminase: AEQU_0039, AEQU_1988.
N-Succinyl-2-L-amino-6-oxoheptanedioate <=> N-Succinyl-LL-2,6-diaminoheptanedioate. N-Succinyl-LL-2,6-diaminoheptanedioate + 2-Oxoglutarate <=> N-Succinyl-2-L-amino-6-oxoheptanedioate + L-Glutamate (R04475, EC 2.6.1.17). Catalysed by acetylornithine/N-succinyldiaminopimelate aminotransferase: AEQU_0288.
L-2-Amino-6-oxoheptanedioate <=> meso-2,6-Diaminoheptanedioate. meso-2,6-Diaminoheptanedioate + NADP+ + H2O <=> L-2-Amino-6-oxoheptanedioate + Ammonia + NADPH + H+ (R02755, EC 1.4.1.16). Catalysed by diaminopimelate dehydrogenase: AEQU_0447.
meso-2,6-Diaminoheptanedioate => UDP-N-acetylmuramoyl-L-alanyl-gamma-D-glutamyl-meso-2,6-diaminopimelate. ATP + UDP-N-acetylmuramoyl-L-alanyl-D-glutamate + meso-2,6-Diaminoheptanedioate <=> ADP + Orthophosphate + UDP-N-acetylmuramoyl-L-alanyl-gamma-D-glutamyl-meso-2,6-diaminopimelate (R02788, EC 6.3.2.13). Catalysed by UDP-N-acetylmuramoyl-L-alanyl-D-glutamate--2,6-diaminopimelate ligase: AEQU_1427.
UDP-N-acetylmuramoyl-L-alanyl-gamma-D-glutamyl-meso-2,6-diaminopimelate => UDP-N-acetylmuramoyl-L-alanyl-D-glutamyl-6-carboxy-L-lysyl-D-alanyl-D-alanine. ATP + UDP-N-acetylmuramoyl-L-alanyl-gamma-D-glutamyl-meso-2,6-diaminopimelate + D-Alanyl-D-alanine <=> ADP + Orthophosphate + UDP-N-acetylmuramoyl-L-alanyl-D-glutamyl-6-carboxy-L-lysyl-D-alanyl-D-alanine (R04617, EC 6.3.2.10). Catalysed by UDP-N-acetylmuramoyl-tripeptide--D-alanyl-D-alanine ligase: AEQU_1426.
L-Homoserine <=> L-Aspartate 4-semialdehyde. L-Homoserine + NAD+ <=> L-Aspartate 4-semialdehyde + NADH + H+ (R01773, EC 1.1.1.3). Catalysed by homoserine dehydrogenase: AEQU_1975.
L-Homoserine <=> L-Aspartate 4-semialdehyde. L-Homoserine + NADP+ <=> L-Aspartate 4-semialdehyde + NADPH + H+ (R01775, EC 1.1.1.3). Catalysed by homoserine dehydrogenase: AEQU_1975.

## Modules complete in this genome
Lysine biosynthesis, DAP dehydrogenase pathway, aspartate => lysine (M00526)
Lysine biosynthesis, DAP aminotransferase pathway, aspartate => lysine (M00527)
